# Purine metabolism - Spiroplasma gladiatoris
KEGG pathway sgq00230
Organism: Spiroplasma gladiatoris (Prokaryotes > Bacteria > Mycoplasmatota > Spiroplasma)
The steps and any description are KEGG's general ones. This genome's genes are matched to them by orthology.
Only part of this genome's gene assignments is listed here.
Class: Metabolism > Nucleotide metabolism

[De novo purine biosynthesis, PRPP + glutamine => IMP (module M00048, complete in this genome)]
1) 5-Phospho-alpha-D-ribose 1-diphosphate + L-Glutamine => 5-Phosphoribosylamine. 5-Phosphoribosylamine + Diphosphate + L-Glutamate <=> L-Glutamine + 5-Phospho-alpha-D-ribose 1-diphosphate + H2O (R01072, EC 2.4.2.14). Catalysed by amidophosphoribosyltransferase: purF (SGLAD_v1c08510).
2) 5-Phosphoribosylamine => 5'-Phosphoribosylglycinamide. ATP + 5-Phosphoribosylamine + Glycine <=> ADP + Orthophosphate + 5'-Phosphoribosylglycinamide (R04144, EC 6.3.4.13). Catalysed by phosphoribosylamine---glycine ligase: purD (SGLAD_v1c08470).
3) 5'-Phosphoribosylglycinamide => 5'-Phosphoribosyl-N-formylglycinamide. 10-Formyltetrahydrofolate + 5'-Phosphoribosylglycinamide <=> Tetrahydrofolate + 5'-Phosphoribosyl-N-formylglycinamide (R04325, EC 2.1.2.2). Catalysed by phosphoribosylglycinamide formyltransferase 1: purN (SGLAD_v1c08490).
4) 5'-Phosphoribosyl-N-formylglycinamide => 2-(Formamido)-N1-(5'-phosphoribosyl)acetamidine. ATP + 5'-Phosphoribosyl-N-formylglycinamide + L-Glutamine + H2O <=> ADP + Orthophosphate + 2-(Formamido)-N1-(5'-phosphoribosyl)acetamidine + L-Glutamate (R04463, EC 6.3.5.3). Catalysed by phosphoribosylformylglycinamidine synthase: purL (SGLAD_v1c08530).
5) 2-(Formamido)-N1-(5'-phosphoribosyl)acetamidine => Aminoimidazole ribotide. ATP + 2-(Formamido)-N1-(5'-phosphoribosyl)acetamidine <=> ADP + Orthophosphate + Aminoimidazole ribotide (R04208, EC 6.3.3.1). Catalysed by phosphoribosylformylglycinamidine cyclo-ligase: purM (SGLAD_v1c08500).
6) Aminoimidazole ribotide => 5-Carboxyamino-1-(5-phospho-D-ribosyl)imidazole. ATP + Aminoimidazole ribotide + HCO3- <=> ADP + Orthophosphate + 5-Carboxyamino-1-(5-phospho-D-ribosyl)imidazole (R07404, EC 6.3.4.18). Catalysed by 5-(carboxyamino)imidazole ribonucleotide synthase: purK (SGLAD_v1c08540).
7) 5-Carboxyamino-1-(5-phospho-D-ribosyl)imidazole <=> 1-(5-Phospho-D-ribosyl)-5-amino-4-imidazolecarboxylate (R07405, EC 5.4.99.18). Catalysed by 5-(carboxyamino)imidazole ribonucleotide mutase: purE (SGLAD_v1c08550).
8) 1-(5-Phospho-D-ribosyl)-5-amino-4-imidazolecarboxylate <=> 1-(5'-Phosphoribosyl)-5-amino-4-(N-succinocarboxamide)-imidazole. ATP + 1-(5-Phospho-D-ribosyl)-5-amino-4-imidazolecarboxylate + L-Aspartate <=> ADP + Orthophosphate + 1-(5'-Phosphoribosyl)-5-amino-4-(N-succinocarboxamide)-imidazole (R04591, EC 6.3.2.6). Catalysed by phosphoribosylaminoimidazole-succinocarboxamide synthase: purC (SGLAD_v1c08520).
9) 1-(5'-Phosphoribosyl)-5-amino-4-(N-succinocarboxamide)-imidazole <=> 1-(5'-Phosphoribosyl)-5-amino-4-imidazolecarboxamide. 1-(5'-Phosphoribosyl)-5-amino-4-(N-succinocarboxamide)-imidazole <=> Fumarate + 1-(5'-Phosphoribosyl)-5-amino-4-imidazolecarboxamide (R04559, EC 4.3.2.2). Catalysed by adenylosuccinate lyase: purB (SGLAD_v1c10060).
10) 1-(5'-Phosphoribosyl)-5-amino-4-imidazolecarboxamide => 1-(5'-Phosphoribosyl)-5-formamido-4-imidazolecarboxamide. 10-Formyltetrahydrofolate + 1-(5'-Phosphoribosyl)-5-amino-4-imidazolecarboxamide <=> Tetrahydrofolate + 1-(5'-Phosphoribosyl)-5-formamido-4-imidazolecarboxamide (R04560, EC 2.1.2.3). Catalysed by phosphoribosylaminoimidazolecarboxamide formyltransferase / IMP cyclohydrolase: purH (SGLAD_v1c08480).
11) 1-(5'-Phosphoribosyl)-5-formamido-4-imidazolecarboxamide <=> IMP. IMP + H2O <=> 1-(5'-Phosphoribosyl)-5-formamido-4-imidazolecarboxamide (R01127, EC 3.5.4.10). Catalysed by phosphoribosylaminoimidazolecarboxamide formyltransferase / IMP cyclohydrolase: purH.

[Guanine ribonucleotide biosynthesis, IMP => GDP,GTP (module M00050, partly present)]
1) IMP => Xanthosine 5'-phosphate. IMP + NAD+ + H2O <=> Xanthosine 5'-phosphate + NADH + H+ (R01130, EC 1.1.1.205). Catalysed by IMP dehydrogenase: guaB (SGLAD_v1c08870).
2) Xanthosine 5'-phosphate => GMP. ATP + Xanthosine 5'-phosphate + Ammonia <=> AMP + Diphosphate + GMP (R01230, EC 6.3.5.2). Catalysed by GMP synthase (glutamine-hydrolysing): guaA (SGLAD_v1c08880). Alternatively: ATP + Xanthosine 5'-phosphate + L-Glutamine + H2O <=> AMP + Diphosphate + GMP + L-Glutamate (R01231, EC 6.3.5.2). Catalysed by GMP synthase (glutamine-hydrolysing): guaA.
3) GMP <=> GDP. ATP + GMP <=> ADP + GDP (R00332, EC 2.7.4.8). Catalysed by guanylate kinase: gmk (SGLAD_v1c08250).
4) GDP <=> GTP. Reaction R00330.

[Adenine ribonucleotide biosynthesis, IMP => ADP,ATP (module M00049, partly present)]
1) IMP => N6-(1,2-Dicarboxyethyl)-AMP. GTP + IMP + L-Aspartate <=> GDP + Orthophosphate + N6-(1,2-Dicarboxyethyl)-AMP (R01135, EC 6.3.4.4). Catalysed by adenylosuccinate synthase: purA (SGLAD_v1c10070).
2) N6-(1,2-Dicarboxyethyl)-AMP => AMP. N6-(1,2-Dicarboxyethyl)-AMP <=> Fumarate + AMP (R01083, EC 4.3.2.2). Catalysed by adenylosuccinate lyase: purB.
3) AMP <=> ADP. ATP + AMP <=> 2 ADP (R00127, EC 2.7.4.3). Catalysed by adenylate kinase: adk (SGLAD_v1c09200).
4) ADP <=> ATP. Reaction R00331.

[Further reactions]
* Inosine <=> Hypoxanthine. Inosine + Orthophosphate <=> Hypoxanthine + alpha-D-Ribose 1-phosphate (R01863, EC 2.4.2.1). Catalysed by purine-nucleoside phosphorylase: deoD (SGLAD_v1c01120).
* Guanosine <=> Guanine. Guanosine + Orthophosphate <=> Guanine + alpha-D-Ribose 1-phosphate (R02147, EC 2.4.2.1). Catalysed by purine-nucleoside phosphorylase: deoD.
* D-Ribose 5-phosphate => 5-Phospho-alpha-D-ribose 1-diphosphate. ATP + D-Ribose 5-phosphate <=> AMP + 5-Phospho-alpha-D-ribose 1-diphosphate (R01049, EC 2.7.6.1). Catalysed by ribose-phosphate pyrophosphokinase: prsA (SGLAD_v1c10090).
* 1-(5'-Phosphoribosyl)-5-amino-4-imidazolecarboxamide <=> 5-Amino-4-imidazolecarboxyamide. 1-(5'-Phosphoribosyl)-5-amino-4-imidazolecarboxamide + Diphosphate <=> 5-Amino-4-imidazolecarboxyamide + 5-Phospho-alpha-D-ribose 1-diphosphate (R04378, EC 2.4.2.7). Catalysed by adenine phosphoribosyltransferase: apt (SGLAD_v1c04410).
* Adenine => Hypoxanthine. Adenine + H2O <=> Hypoxanthine + Ammonia (R01244, EC 3.5.4.2). Catalysed by adenine deaminase: ade (SGLAD_v1c07260).
* Hypoxanthine => IMP. IMP + Diphosphate <=> Hypoxanthine + 5-Phospho-alpha-D-ribose 1-diphosphate (R01132, EC 2.4.2.8). Catalysed by hypoxanthine phosphoribosyltransferase: hprT (SGLAD_v1c02220), hprT (SGLAD_v1c10050).
* Adenine <=> Deoxyadenosine. Deoxyadenosine + Orthophosphate <=> Adenine + 2-Deoxy-D-ribose 1-phosphate (R02557, EC 2.4.2.1). Catalysed by purine-nucleoside phosphorylase: deoD.
* dAMP <=> dADP. ATP + dAMP <=> ADP + dADP (R01547, EC 2.7.4.3). Catalysed by adenylate kinase: adk.
* Deoxyinosine <=> Hypoxanthine. Deoxyinosine + Orthophosphate <=> Hypoxanthine + 2-Deoxy-D-ribose 1-phosphate (R02748, EC 2.4.2.1). Catalysed by purine-nucleoside phosphorylase: deoD.
* AMP <=> Adenine. AMP + Diphosphate <=> Adenine + 5-Phospho-alpha-D-ribose 1-diphosphate (R00190, EC 2.4.2.7). Catalysed by adenine phosphoribosyltransferase: apt.
* Adenosine <=> Adenine. Adenosine + Orthophosphate <=> Adenine + alpha-D-Ribose 1-phosphate (R01561, EC 2.4.2.1). Catalysed by purine-nucleoside phosphorylase: deoD.
* Xanthine => Xanthosine 5'-phosphate. Xanthosine 5'-phosphate + Diphosphate <=> Xanthine + 5-Phospho-alpha-D-ribose 1-diphosphate (R02142, EC 2.4.2.8). Catalysed by hypoxanthine phosphoribosyltransferase: hprT.
* Xanthosine <=> Xanthine. Xanthosine + Orthophosphate <=> Xanthine + alpha-D-Ribose 1-phosphate (R02297, EC 2.4.2.1). Catalysed by purine-nucleoside phosphorylase: deoD.
* ADP => dADP. dADP + Thioredoxin disulfide + H2O <=> Thioredoxin + ADP (R02017, EC 1.17.4.1). Catalysed by ribonucleoside-diphosphate reductase alpha chain: nrdE (SGLAD_v1c09750); ribonucleoside-diphosphate reductase beta chain: nrdF (SGLAD_v1c09770).
* ATP => dATP. ATP + Formate <=> dATP + CO2 + H2O (R11634, EC 1.1.98.6). Catalysed by ribonucleoside-triphosphate reductase (formate): nrdD (SGLAD_v1c04420).
* GMP => IMP. IMP + Ammonia + NADP+ <=> GMP + NADPH + H+ (R01134, EC 1.7.1.7). Catalysed by GMP reductase: guaC (SGLAD_v1c05410).
* Guanine => GMP. GMP + Diphosphate <=> Guanine + 5-Phospho-alpha-D-ribose 1-diphosphate (R01229, EC 2.4.2.8). Catalysed by hypoxanthine phosphoribosyltransferase: hprT.
* GDP => dGDP. dGDP + Thioredoxin disulfide + H2O <=> GDP + Thioredoxin (R02019, EC 1.17.4.1). Catalysed by ribonucleoside-diphosphate reductase alpha chain: nrdE; ribonucleoside-diphosphate reductase beta chain: nrdF.
* dGTP => dGMP. dGTP + H2O <=> dGMP + Diphosphate (R01855, EC 3.6.1.-). Catalysed by XTP/dITP diphosphohydrolase: rdgB (SGLAD_v1c04250).
* dGMP <=> dGDP. ATP + dGMP <=> ADP + dGDP (R02090, EC 2.7.4.8). Catalysed by guanylate kinase: gmk.
* N6-Succino-2-amino-2'-deoxyadenylate => dZMP. N6-Succino-2-amino-2'-deoxyadenylate <=> dZMP + Fumarate (R12851, EC 4.3.2.2). Catalysed by adenylosuccinate lyase: purB.
* dZMP => dZDP. dZMP + ATP <=> dZDP + ADP (R12852, EC 2.7.4.8). Catalysed by guanylate kinase: gmk.
* Deoxyguanosine <=> Guanine. Deoxyguanosine + Orthophosphate <=> Guanine + 2-Deoxy-D-ribose 1-phosphate (R01969, EC 2.4.2.1). Catalysed by purine-nucleoside phosphorylase: deoD.
* GTP => Guanosine 3'-diphosphate 5'-triphosphate. ATP + GTP <=> AMP + Guanosine 3'-diphosphate 5'-triphosphate (R00429, EC 2.7.6.5). Catalysed by GTP diphosphokinase / guanosine-3',5'-bis(diphosphate) 3'-diphosphatase: relA (SGLAD_v1c04470).
* Guanosine 3',5'-bis(diphosphate) <=> GDP. Guanosine 3',5'-bis(diphosphate) + H2O <=> GDP + Diphosphate (R00336, EC 3.1.7.2). Catalysed by GTP diphosphokinase / guanosine-3',5'-bis(diphosphate) 3'-diphosphatase: relA.
* GTP => dGTP. GTP + Formate <=> dGTP + CO2 + H2O (R11633, EC 1.1.98.6). Catalysed by ribonucleoside-triphosphate reductase (formate): nrdD.
* ITP => IMP. ITP + H2O <=> IMP + Diphosphate (R00720, EC 3.6.1.66). Catalysed by XTP/dITP diphosphohydrolase: rdgB.
* alpha-D-Ribose 1-phosphate <=> D-Ribose 5-phosphate (R01057, EC 5.4.2.2). Catalysed by phosphoglucomutase: manB (SGLAD_v1c03300).
* XTP => Xanthosine 5'-phosphate. XTP + H2O <=> Xanthosine 5'-phosphate + Diphosphate (R02720, EC 3.6.1.66). Catalysed by XTP/dITP diphosphohydrolase: rdgB.
* dITP => 2'-Deoxyinosine 5'-phosphate. dITP + H2O <=> 2'-Deoxyinosine 5'-phosphate + Diphosphate (R03531, EC 3.6.1.66). Catalysed by XTP/dITP diphosphohydrolase: rdgB.

[Modules complete in this genome]
* De novo purine biosynthesis, PRPP + glutamine => IMP (M00048)
* PRPP biosynthesis, ribose-5P => PRPP (M00005)
